Phyllosticta citribraziliensis CPC 17464 v1.0 (Pcit17464)
=========================================================

Carbohydrate-active enzymes of this genome, by CAZy family (JGI protein ids).
Taxonomy ID: 989973
Lineage: cellular organisms; Eukaryota; Opisthokonta; Fungi; Dikarya; Ascomycota; saccharomyceta; Pezizomycotina; leotiomyceta; dothideomyceta; Dothideomycetes; Dothideomycetes incertae sedis; Botryosphaeriales; Phyllostictaceae; Phyllosticta
PMID: 39244012
Glycoside Hydrolases (GH) in 182 proteins; GlycosylTransferases (GT) in 83 proteins; Polysaccharide Lyases (PL) in 8 proteins; Carbohydrate Esterases (CE) in 17 proteins; Auxiliary Activitys (AA) in 59 proteins; Carbohydrate-Binding Modules (CBM) in 25 proteins

GH1
  259957
  604765
  649322
GH2
  448399
  642467
  672161
GH3
  628333
  179364
  700789
  599447
  631061
  437182
  264413
  479085
  639055
  643629
  78797
  24158
  118555
  645674
  545043
GH5
  414650
  665625
  598780
  645832
  648581
  556370
  620439
  543265
  121123
  602627
  644100
GH6
  647498
GH7
  362098
GH10
  368628
GH12
  546926
  532
  697236
GH13
  434512
  646850
GH13+GH133
  613625
GH15
  621365
GH15+CBM20
  699137
GH16
  554710
  559917
  60229
  547382
  323406
  676619
  553463
  454573
  650298
  612811
  624005
  641241
  616561
  632378
  554257
  548862
  666503
  217449
GH17
  627149
  665428
  355808
  691234
  609289
  671540
GH18
  641840
  556345
  479482
  656732
  251700
  378209
  270183
GH18+CBM18
  642513
GH20
  675463
  633689
GH27
  625185
GH28
  545045
  639406
  568399
  625954
  636000
GH29
  668887
GH31
  332026
  626144
  610749
  610947
  545627
  21964
  668740
GH32
  668257
  643870
GH35
  410969
  437139
GH36
  609415
GH37
  630713
  166210
GH38
  614871
GH43
  603353
  666400
  458201
  170714
  109086
  643939
  670313
  617928
GH43+CBM35
  605969
GH43+CBM91
  599549
GH45
  136707
  629460
GH47
  165642
  622033
  644283
  550091
  625824
  561821
  575935
  147974
  560137
GH51
  646940
  599818
GH53
  609824
  645405
GH55
  425357
  545407
  163120
GH63
  550121
GH64
  610744
GH71
  202227
  647601
  556004
GH72
  621443
  642072
  449286
GH72+CBM43
  615111
GH76
  619799
  608874
  632803
  643149
  381006
GH78
  695921
  192034
  603962
  608029
GH79
  418575
  618158
  665239
  216880
GH81
  562774
GH89
  550045
GH92
  629565
  20924
  551717
  616341
  606913
  622809
GH93
  13413
  482909
GH105
  173662
  610382
  672152
GH115
  696996
GH125
  643943
  621597
GH128
  558536
  77304
GH131
  684788
GH132
  174241
GH142
  615211
GH152
  646859
GH154
  14087
GHnc
  553368
  561345
  457166
  555153
  663579
  105178
  692633
GT1
  617364
  636860
  612549
  72239
  576772
GT2
  254448
  177414
  638920
  551081
  617073
  552859
  96854
  274721
  546961
  549894
  283114
  90
  622744
  630120
  693180
GT3
  45713
GT4
  621788
  689250
  112822
  664840
GT8
  646459
  554351
  610872
  662037
GT15
  323918
  671645
  611847
GT20
  547309
  634914
  670148
GT21
  564333
GT22
  680071
  558100
  229106
  669975
GT24
  670128
GT32
  367894
  606402
GT33
  635066
GT34
  428128
  608674
  228560
GT35
  619146
GT39
  603194
  548353
  465426
GT41
  693115
GT48
  615119
GT50
  562684
GT57
  613462
  640637
GT58
  552323
GT59
  577147
GT62
  621433
  648717
  105091
GT66
  615882
GT69
  629080
  151781
GT76
  545541
GT90
  596021
  638496
  571153
GTnc
  551643
  555451
  653789
  614392
  581827
  127706
  641406
  410437
  228464
  299752
  588244
  476699
  639395
  396215
  643755
PL1
  547179
  598213
  653234
PL3
  556210
  13421
  456428
PL4
  552861
  649228
CE1
  645894
CE5
  604291
  643176
  266900
  628748
  624211
CE8
  451338
  282897
  682438
CE9
  473863
  631773
CE12
  147909
  603705
CE16
  664394
  202774
  621548
AA1
  49350
  553256
  571890
  665887
  648216
  26942
  645821
  388934
  555185
  669900
  133537
  444527
  558759
  628879
  445295
AA2
  91819
  642507
  561214
  454184
AA3
  670262
  653073
  556530
  626088
  364489
  172054
  574479
  667035
  647950
  478727
  685530
  607421
  630978
  642778
AA4
  283396
AA5
  627762
  644837
AA6
  549708
AA7
  550055
AA8+AA3
  40686
  557704
AA9
  621991
  608571
  303936
  23101
  632182
  618198
  141927
  195438
AA9+CBM1
  393651
AA11
  627111
  464361
  562372
  659668
  45619
AA16
  476491
CBM18+CBM18
  299452
  531513
CBM18+CBM18+AA7
  133401
CBM18+CBM18+CBM18
  644965
CBM18+CBM18+CBM18+AA5
  603307
CBM18+CBM18+CBM18+CBM18+CBM18
  688325
  561899
CBM18+CE4+CBM18+CBM18
  398630
CBM18+GH16
  625926
CBM21
  640526
CBM48
  629881
CBM48+GH13
  605113
CBM50
  298476
CBM50+CBM50+CBM50
  95998
CBM52
  298466
  293286
CBM63
  562482
  229285
CBMnc
  637121